Organism: Aeribacillus pallidus. Proteins placed by automatic annotation (unreviewed entries).

Member: phosphatidylglycerol--prolipoprotein diacylglyceryl transferase (EC 2.5.1.145). Genes: lgt (AZI98_15565, A0A165WJU0), lgt (AZI98_14240, A0A165WWA5)
  L-cysteinyl-[prolipoprotein] + a 1,2-diacyl-sn-glycero-3-phospho-(1'-sn-glycerol) = an S-1,2-diacyl-sn-glyceryl-L-cysteinyl-[prolipoprotein] + sn-glycerol 1-phosphate + H(+) [RHEA:56712]

Pathway: lipoprotein biosynthesis (diacylglyceryl transfer) (protein modification) in Aeribacillus pallidus.
